PK27147.1 targets (part 1 of 2)
Cannabis sativa, PlantRegMap

Method: promoter scan with the factor's binding motif, no further support

Genes with the motif in their promoter (3473):
PK02506.3, PK00840.1, PK03069.1, PK25971.1, PK09001.3_2, PK24343.1_2, PK21114.1, PK26602.1_19, PK23773.1_3, PK01556.1_32, PK15279.2, PK02943.1_2, PK00414.1, PK08579.1, PK19264.2, PK13836.1, PK03885.1, PK13985.4, PK14080.1, PK04029.2_6, PK19813.1_4, PK13181.2, PK03861.10, PK20417.2_6, PK09381.1,
PK01785.3, PK17383.1_2, PK12832.1, PK19794.1, PK03836.2_3, PK03114.1_4, PK22164.1, PK04494.2, PK08852.3, PK07262.1_2, PK29217.1, PK12932.1, PK21032.1_2, PK11841.1_2, PK06049.1, PK02987.4_290, PK22665.1, PK04103.1, PK17613.1_2, PK17572.2, PK09973.1_3, PK02361.1_2, PK25579.1, PK25293.1_38, PK07706.3_4,
PK23377.1_2, PK01641.1_12, PK04415.2_3, PK20183.2, PK03234.1_2, PK14814.1_3, PK25385.1, PK06890.1, PK04788.1_5, PK17368.2_2, PK27373.1, PK17003.1_4, PK26288.1, PK10691.1, PK00070.1, PK05755.1_5, PK04117.2_4, PK04088.2_2, PK25189.1, PK02418.3, PK14906.1_97, PK13628.2, PK23137.1, PK21890.1_2, PK22641.1,
PK26602.1_7, PK03907.1_2, PK04415.1_2, PK00137.1, PK14658.1, PK12049.1, PK03185.1_7, PK03597.1, PK21243.1_3, PK06673.1, PK02890.1_2, PK00888.3_2, PK21071.1_2, PK07472.1, PK14326.2, PK06614.4_19, PK00857.2, PK00956.1, PK24605.1_3, PK00702.12, PK18973.1, PK26602.1, PK14906.1_99, PK01003.1, PK02795.2,
PK20290.1_3, PK16932.2, PK18933.1_3, PK01284.1, PK28772.1_4, PK25663.1_3, PK14906.1_2, PK10740.1, PK25468.1, PK18135.1, PK11387.2, PK08911.1, PK11089.2_2, PK01744.2_3, PK18413.1, PK13096.2, PK14011.5, PK04415.1_4, PK29348.1, PK10903.3, PK20339.1_2, PK05629.1, PK05534.3, PK09513.1_2, PK07621.2_3,
PK28407.1_3, PK14791.2_2, PK07601.1, PK22237.1_2, PK03716.1, PK26460.1, PK18040.1, PK19583.1_2, PK27257.1, PK29521.1_2, PK28092.1_3, PK02007.1_4, PK02645.1, PK25983.1_4, PK24710.3, PK22935.1_2, PK16384.1, PK09504.1_3, PK05334.1, PK00895.1, PK12197.2_3, PK15853.1, PK16032.1, PK19742.1_2, PK12346.1_4,
PK03795.2, PK15208.1, PK28815.1, PK28023.1, PK01369.1, PK08805.1, PK25380.1_2, PK19264.1_2, PK04383.1, PK17825.2, PK04167.2, PK18422.2, PK16780.1_4, PK05939.6, PK00418.1_2, PK18774.2_2, PK11604.2_2, PK06787.1, PK07691.2, PK15746.1_3, PK17797.1_2, PK01958.6, PK27183.1_3, PK00984.2, PK18336.1_2,
PK29648.1_2, PK10086.1, PK15978.1_4, PK17797.1, PK26602.1_21, PK10935.4_2, PK18416.1, PK00256.1, PK04241.2_5, PK02260.1, PK24144.1_3, PK17292.1, PK22349.1, PK01958.6_2, PK25540.1_2, PK24351.1_2, PK03846.2, PK12530.1, PK04037.1, PK15154.2, PK17545.1_4, PK20629.2_2, PK19179.2, PK04373.2, PK05003.4_2,
PK15055.1, PK05117.2_2, PK03291.2, PK25356.1, PK19187.1, PK04630.1, PK06745.1, PK03768.1, PK14906.1_111, PK04395.1_2, PK04494.1, PK14398.2, PK20756.2, PK28378.1, PK03892.1, PK27373.1_2, PK09739.1, PK25412.1, PK18808.1_2, PK19916.1_3, PK26342.1_2, PK26758.1, PK01376.3, PK05003.3, PK29168.1_4,
PK13036.2_2, PK13948.2_2, PK15838.1_4, PK16997.3_2, PK14723.1, PK01075.1, PK04153.3, PK19264.1, PK04330.1_3, PK25317.1, PK24511.1_2, PK21728.1, PK02789.4_2, PK01958.1, PK29804.1_3, PK01402.1, PK11646.1, PK23319.1, PK04852.1_2, PK21199.1_11, PK21135.1, PK07657.1_2, PK22630.1_2, PK24659.1_2, PK20355.2_2,
PK00164.1, PK10192.2, PK07150.1, PK17394.1, PK13176.1, PK01981.1, PK29833.1_2, PK16258.3_2, PK08585.1, PK29688.1, PK01204.1, PK06779.4_2, PK22245.1, PK08810.1, PK25829.1_2, PK18588.2, PK04408.2, PK14906.1_31, PK02178.1_4, PK29688.1_2, PK10517.1, PK07370.1, PK07061.1, PK07900.4, PK11131.1,
PK03849.1_2, PK03122.1, PK21245.2_3, PK14906.1_123, PK19245.1_2, PK23897.1_2, PK02817.1_3, PK10102.3, PK03114.2_4, PK07602.1, PK16830.1, PK25703.1_2, PK27271.1, PK27636.1, PK16698.1_7, PK02208.2, PK19035.1_3, PK11056.1, PK24248.1, PK14374.1, PK25578.1, PK00053.1_3, PK13540.3, PK19069.1, PK01969.2,
PK11929.1, PK12052.1, PK16866.2, PK25691.1_7, PK23328.1, PK25082.2, PK03175.1_6, PK01556.2_21, PK10451.1, PK03384.1, PK13573.4_2, PK25674.1_2, PK22371.1_2, PK07682.1_3, PK15150.2_2, PK14723.2, PK08337.1, PK03124.2_2, PK04897.1_7, PK27893.1_2, PK19520.1, PK11909.1_2, PK24866.1, PK21199.1_5, PK23468.1,
PK20122.1, PK01311.2, PK03278.1_3, PK19254.1, PK20549.1, PK26602.1_11, PK16727.5, PK27292.1, PK04046.1_3, PK00011.2_4, PK18163.1_2, PK26789.1, PK26024.1_2, PK29090.1, PK02987.2_131, PK21684.1_2, PK14906.1_142, PK22431.1_3, PK10380.1, PK24377.1, PK03890.1, PK01641.1_36, PK03261.2, PK26107.1_2, PK11601.2,
PK01729.1, PK09653.7, PK23599.1_3, PK22971.1_2, PK14498.2, PK25105.1_2, PK04188.2, PK20973.1, PK22689.1, PK10151.1_2, PK15321.1, PK27509.1_3, PK22280.1, PK16643.1, PK22206.1_3, PK21882.1_4, PK07080.1, PK16181.1, PK16007.1_2, PK13428.1_2, PK20392.1_2, PK08973.1_2, PK24881.1, PK08745.1_4, PK21972.1,
PK12507.1, PK27557.1, PK27826.1_2, PK03905.2_2, PK01911.2, PK21245.1_3, PK25760.1, PK24813.1, PK04493.1_2, PK14906.1, PK20629.3, PK29527.1, PK01641.1_21, PK22088.1, PK08781.1_4, PK17796.2_2, PK03186.1, PK27033.1_2, PK12348.2_2, PK14641.1_3, PK18548.1_2, PK14677.1, PK24819.1, PK20706.1, PK22563.1,
PK13846.1, PK08172.1, PK14906.1_82, PK08202.1_3, PK16805.2, PK16708.3_2, PK25408.1_2, PK00376.2, PK19321.2, PK18040.1_2, PK01750.1, PK29266.1_2, PK29211.1, PK01023.14_20, PK24332.1_3, PK02088.1_2, PK25666.1_3, PK22178.1_3, PK26602.1_12, PK04022.1, PK17954.1, PK04314.1_6, PK26173.1, PK24740.1, PK27099.1_2,
PK16800.1, PK22039.1_2, PK12629.1_2, PK09112.1_2, PK28741.1, PK04936.1, PK01969.2_2, PK16102.1, PK24859.1_2, PK01487.1_66, PK29233.1_2, PK17678.1, PK14513.2, PK21126.1_3, PK02899.2, PK25723.1_3, PK16641.1, PK22052.1_2, PK18711.1_6, PK25365.1_2, PK03267.1, PK13534.1_2, PK01958.3_2, PK18492.1, PK21328.1,
PK12522.1_2, PK22512.1, PK21193.2, PK20536.1_3, PK22009.1_10, PK20743.1, PK18289.2, PK26602.1_13, PK04191.1_2, PK26442.1, PK01558.1_2, PK12427.1_5, PK29617.1, PK28003.1, PK15607.2_2, PK29361.1, PK06070.1_2, PK15127.1, PK13534.1, PK09859.1_2, PK15762.1_3, PK29358.1_2, PK04660.1_2, PK20183.2_2, PK22115.1_3,
PK09172.1, PK17831.1, PK16839.1, PK06943.3, PK22938.1, PK00122.1, PK16140.1, PK15390.1_6, PK14011.4, PK17738.1_2, PK04441.2, PK19582.1_3, PK08743.1_2, PK19248.1, PK19813.3, PK01390.1_19, PK24245.1, PK19813.3_2, PK16092.1, PK02677.2_200, PK10651.1, PK17303.1_3, PK23659.1_3, PK20765.1_2, PK13280.18,
PK26044.2_2, PK06693.3_2, PK25428.1_2, PK23924.1_2, PK25510.2_2, PK02367.3_3, PK27754.1_2, PK01247.2_3, PK10956.3, PK02963.1, PK11929.1_2, PK13989.1_2, PK04153.2, PK27371.1_2, PK01904.1_2, PK28383.1, PK24511.1, PK24030.1, PK15727.1, PK09966.1_3, PK29814.1_2, PK01898.1, PK01485.1, PK15315.1, PK25760.1_2,
PK20438.1, PK13531.2_2, PK26961.1, PK08207.2, PK00012.1_5, PK05391.1, PK08066.1_3, PK08745.1_2, PK02033.3, PK11072.1, PK11760.2, PK18500.1, PK10712.4_2, PK28840.1_2, PK26107.1, PK04788.1_4, PK07269.2, PK06438.1, PK21712.1_5, PK14208.2, PK04445.1, PK21728.1_2, PK11423.1_3, PK25005.1_2, PK18334.1,
PK10851.1, PK10332.1, PK13564.1_2, PK13573.5, PK02163.3, PK03185.1_5, PK15272.1_2, PK24591.1_6, PK15495.10, PK17369.2_3, PK01392.2, PK15411.1, PK13732.2, PK22557.1, PK21199.1_6, PK11631.2_2, PK15873.1_2, PK10006.1, PK05585.1_3, PK28548.1, PK14906.1_89, PK00039.17, PK22529.3, PK11729.1_5, PK11281.5_3,
PK00330.1_3, PK25610.1, PK01556.2_5, PK04823.1_2, PK14278.3, PK14513.2_2, PK02088.1, PK02382.3, PK23318.1, PK14832.1_4, PK26602.1_18, PK24789.1, PK09376.1, PK07597.1_2, PK15773.1, PK15628.3, PK07185.2, PK01021.3, PK20266.1, PK24377.1_2, PK11860.1_9, PK01673.1_2, PK20171.1_3, PK01673.2_3, PK14338.1,
PK25492.1, PK19034.1, PK25507.1, PK16699.2_2, PK03045.1_4, PK10902.1, PK04103.1_4, PK03175.1_3, PK01494.1, PK07151.1, PK28274.1, PK12113.1, PK21242.1, PK16275.2_2, PK28168.1_3, PK05172.2, PK24883.1_4, PK05625.1, PK19880.1_2, PK03307.2_6, PK04314.2_5, PK10912.3_2, PK23737.1_2, PK07811.1, PK07353.1,
PK02883.1, PK05094.3_4, PK04861.1_4, PK03369.1_2, PK04919.1, PK08966.2, PK10234.1_2, PK16821.1_2, PK03778.4, PK18410.1_2, PK18615.1_2, PK02496.1_2, PK17564.1_2, PK08966.1_2, PK20404.1_4, PK00260.1_85, PK04415.1_7, PK00138.1, PK14658.1_2, PK17276.1, PK29207.1, PK08212.1_4, PK21494.1, PK21586.1_2, PK16948.1_2,
PK02240.2, PK18468.1_3, PK26602.1_2, PK28391.1_3, PK10649.3, PK27561.1, PK21586.1, PK04917.1, PK17276.2, PK03924.1, PK13155.1, PK15495.7, PK18152.1_3, PK21901.1_4, PK03836.1_3, PK16130.1, PK11908.3_2, PK05104.4, PK22454.1, PK06563.1, PK19061.2_2, PK15092.2_3, PK25885.1_2, PK07971.1, PK16940.1,
PK05788.1_3, PK06376.1_2, PK01842.1_2, PK07262.1, PK11261.6_2, PK21296.3, PK23222.1_2, PK03166.1, PK02809.1, PK09270.1, PK04336.2, PK04994.1_2, PK02987.4_214, PK00149.2, PK10825.1, PK03426.2, PK18230.1, PK21724.1_6, PK02987.2_104, PK00086.1, PK07441.1_2, PK10243.1_4, PK12727.1_3, PK21896.1_2, PK13843.1,
PK01736.1_2, PK27587.1_2, PK00989.1_4, PK15282.1_2, PK19346.1_2, PK21835.1_3, PK02987.4_32, PK00857.2_3, PK17273.2_3, PK07774.1, PK20456.1, PK00182.2_3, PK12907.1_10, PK18197.1_2, PK02881.1_2, PK24351.1_4, PK10744.1_2, PK06095.2_3, PK11633.1, PK03292.1_6, PK25105.1, PK00173.19, PK23965.1, PK26733.1, PK03355.2_2,
PK17939.1, PK27642.1_2, PK25983.1_3, PK16614.1_3, PK18089.1, PK28632.1, PK17062.2, PK12049.1_2, PK28589.1, PK26602.1_15, PK12627.1_2, PK19161.1_2, PK14906.1_16, PK02200.1, PK08491.1_2, PK03261.1_2, PK04168.1_2, PK04189.2, PK00237.2, PK03885.2_2, PK15482.1, PK17448.1, PK15966.1_2, PK28214.1, PK13471.1_4,
PK16455.1, PK17294.1, PK04861.3_3, PK00725.1_2, PK01641.1_6, PK26748.1, PK21171.1, PK27721.1_2, PK21728.1_3, PK05972.1, PK05117.2, PK17348.1_2, PK05585.2, PK14906.1_66, PK26827.1_2, PK10461.2, PK01227.1, PK26485.1, PK01906.3, PK09584.1_4, PK00406.2, PK28006.1, PK26473.1, PK09787.1_2, PK10052.4,
PK22273.1, PK26602.1_23, PK18318.3, PK02987.3, PK29542.1, PK18685.1, PK05202.4, PK12117.1, PK03114.1_3, PK07758.1, PK15978.3_2, PK22925.1_2, PK12035.2, PK03074.1_2, PK03545.1_3, PK04297.1_7, PK17612.1_2, PK00077.2, PK03835.1_2, PK16647.1_3, PK07687.1, PK26282.1, PK11415.1, PK01042.1_6, PK14906.1_139,
PK04440.3, PK28805.1_4, PK17707.1_2, PK05934.1, PK14882.1, PK03045.1_6, PK14909.1_2, PK19161.1, PK04415.2_2, PK09453.1, PK05121.4_2, PK00136.5, PK06622.1_2, PK06061.2, PK13581.1_5, PK15130.1, PK04826.2, PK01920.2, PK02677.2_116, PK00470.2_2, PK07283.1, PK15858.3, PK25677.1, PK06924.1_2, PK18471.1,
PK05901.2_2, PK18657.1, PK15319.1_2, PK15992.1_4, PK24605.1_4, PK24391.1_3, PK10548.1_2, PK17757.1, PK27784.1, PK28772.1, PK12437.1_2, PK28481.1_3, PK23021.1_4, PK05657.2_2, PK01428.1, PK29482.1, PK27943.1_2, PK13436.1_2, PK23212.1, PK18560.2, PK23773.1_2, PK13718.1, PK16127.1, PK19647.1, PK05348.1_5,
PK11072.1_2, PK22325.1_2, PK21401.1, PK04408.1, PK22066.2, PK11981.2, PK04277.1_2, PK12513.2, PK04181.1, PK05585.2_2, PK02092.3, PK09382.1, PK22394.1, PK03991.1_4, PK22206.1_2, PK17575.1_5, PK08724.1, PK10983.27, PK14349.2, PK19568.2, PK05788.1_2, PK11346.1_2, PK04270.1, PK26872.1_2, PK00053.1_5,
PK23672.1, PK24350.1_4, PK16258.3, PK05934.1_3, PK29804.1_2, PK05186.1_2, PK04554.1, PK00136.8_2, PK26669.1, PK25691.1_5, PK15855.1, PK23654.1_2, PK16727.6_2, PK04861.2_4, PK10935.4_3, PK02044.2_2, PK19427.1_3, PK00837.1_6, PK10253.1, PK19321.1_2, PK00136.4, PK17612.1, PK22009.1_8, PK06690.1, PK01493.1_2,
PK13539.2, PK24012.1_2, PK00381.1, PK26742.1_3, PK22193.1, PK10935.4, PK14906.1_72, PK25593.1_4, PK28387.1, PK24605.1_17, PK02290.2, PK16097.2_2, PK24605.1_14, PK02052.3_3, PK18615.1, PK00505.1, PK13989.1, PK03370.2, PK01175.1, PK07231.1_7, PK01401.2, PK00261.2_2, PK12413.1_3, PK01946.2, PK08679.3_2,
PK14906.1_21, PK22832.1, PK14530.4_2, PK02842.2, PK21199.1_8, PK13306.1, PK00158.2_3, PK07682.1_2, PK29393.1, PK00138.1_2, PK00158.2, PK00531.1, PK18324.1, PK14553.1, PK08237.1, PK20546.1, PK01915.3_3, PK13660.1, PK22178.1_2, PK27894.1, PK11261.1, PK25821.1, PK29699.1, PK03261.2_2, PK16614.1_2,
PK12066.1_2, PK05294.3_2, PK21866.1_2, PK07306.1, PK19076.1, PK05077.1_5, PK16299.1_292, PK10935.2_2, PK03621.1, PK28367.1, PK05820.1, PK01726.1_3, PK14356.1_2, PK28509.1, PK14129.1, PK19122.1_2, PK26602.1_6, PK21550.1, PK13301.1, PK29521.1, PK26493.1_3, PK14906.1_81, PK00630.4_2, PK11322.2_2, PK13682.1,
PK22261.1, PK09044.1, PK20339.1, PK07397.1, PK22052.1, PK06863.1_2, PK02560.1, PK07050.1, PK02406.1, PK19035.1_2, PK16130.1_2, PK13566.4_2, PK18424.5_3, PK26729.1_2, PK02898.5, PK26409.1, PK21531.2_4, PK12042.1, PK06750.1_3, PK24684.1, PK08820.1_2, PK04204.1, PK19516.1_2, PK06180.2, PK27668.1,
PK03522.1, PK22512.1_2, PK01641.1_46, PK27893.1, PK04542.1, PK09382.1_2, PK28743.1, PK22697.2, PK19863.1, PK01556.2_18, PK18195.1_2, PK25309.1, PK10663.1, PK02987.4_220, PK00086.1_2, PK07621.1_4, PK24081.1_2, PK00627.1_2, PK22381.1, PK13779.1, PK23430.1_2, PK26865.1, PK05345.1_2, PK10140.1_2, PK15205.1,
PK08813.1_2, PK06871.2, PK01032.1_2, PK16800.1_2, PK22798.1, PK01000.1, PK12867.1, PK02987.4_186, PK13751.1_4, PK15138.1_2, PK10836.12_2, PK00911.3_2, PK07865.1, PK22729.2, PK13008.1, PK17044.1, PK09973.1_2, PK03261.1_4, PK07391.1_3, PK01377.2_8, PK01411.1_5, PK07126.1_2, PK09337.1_2, PK19932.2, PK25703.1,
PK05122.1, PK27613.1, PK17764.1, PK20492.1_3, PK01760.1, PK14906.1_119, PK22011.1, PK03226.1_2, PK14906.1_25, PK12406.1, PK16735.4_3, PK10586.1, PK00095.1, PK25862.1_2, PK04297.2_2, PK05129.2, PK04227.1_3, PK08168.2, PK19813.2_4, PK14748.1, PK01005.2_2, PK01744.1_5, PK02132.1, PK02708.1, PK21199.1,
PK05880.1_2, PK01818.2, PK03363.1, PK05747.1_6, PK12289.1_3, PK01675.1, PK19230.1_5, PK28828.1, PK26602.1_28, PK15945.1_2, PK01411.1_6, PK04308.1, PK02291.1, PK06734.1_3, PK05276.1, PK16007.2_2, PK21598.2, PK03235.1_3, PK04973.2, PK16926.1_3, PK22233.1, PK05541.1_2, PK19039.1, PK06772.2, PK14687.2,
PK01247.3_2, PK03261.2_3, PK13301.1_2, PK15773.1_2, PK10032.1_6, PK12717.2, PK00173.15, PK22186.1_2, PK23400.1_2, PK01050.1, PK13569.1, PK12147.1_2, PK20342.1_2, PK10701.1, PK15058.1_3, PK09738.1_2, PK24745.1, PK02780.2, PK19942.1, PK14398.2_2, PK10912.2_2, PK03114.2_3, PK01984.1, PK20215.2_2, PK03814.2_2,
PK22832.1_2, PK01657.1_8, PK25293.1_71, PK04181.2, PK04550.3, PK12416.1, PK09157.1_2, PK01388.8_3, PK02419.1_3, PK03274.1_2, PK16299.1_76, PK26628.1, PK26466.1, PK15629.4, PK02999.2, PK17793.1, PK11644.1, PK22053.1, PK12907.1, PK12641.1_2, PK01673.2_2, PK17523.2_2, PK21461.1, PK13800.1_2, PK14630.1_2,
PK19426.1_2, PK24140.1, PK25352.1, PK13025.1, PK23021.4, PK17460.1, PK29833.1_3, PK04200.2, PK05657.2, PK04531.1_5, PK00136.3_2, PK06693.1_6, PK15022.2, PK07963.1_2, PK04986.2_2, PK24195.1_2, PK09337.2_2, PK11148.2_5, PK26767.1, PK19507.2, PK26602.1_27, PK10836.12_3, PK01641.1_37, PK01468.4, PK12907.1_3,
PK14349.1_2, PK06614.4_145, PK20717.3_2, PK13566.4, PK29364.1_3, PK03565.3, PK26279.1, PK09362.1, PK23754.1, PK07811.4, PK04020.3_2, PK03606.1_2, PK09331.1_5, PK03074.2, PK14764.1, PK04574.1, PK13218.1, PK05422.1_2, PK24605.1_12, PK09859.1, PK10288.2, PK05396.1_3, PK21256.1, PK20759.1_2, PK16997.3,
PK23676.1, PK28258.1_2, PK03403.2, PK28338.1_3, PK09020.1, PK04191.1_4, PK00575.1, PK26783.1_2, PK19179.2_3, PK01556.2_6, PK24981.1, PK13898.1, PK21032.1, PK00446.2, PK25779.1, PK00173.7_2, PK24898.1, PK07952.1, PK06227.1, PK25016.1, PK15115.1, PK14933.1, PK21243.1, PK24982.1_5, PK05650.1_2,
PK03930.2, PK14906.1_35, PK12767.1, PK22338.1_2, PK28759.1, PK15197.2_2, PK20189.2_2, PK05590.1, PK18790.1, PK01388.6_3, PK09130.1, PK24727.1, PK02672.1_5, PK01641.1_39, PK19765.1_2, PK11585.6, PK04977.2_3, PK10422.3, PK03432.3_2, PK25839.1_2, PK11119.1_3, PK01822.3_4, PK12737.1, PK15092.2_4, PK27119.1_3,
PK14906.1_145, PK11585.7, PK01085.1, PK05953.1, PK12404.1_4, PK25249.1_2, PK08911.1_2, PK15270.1_2, PK21698.1_9, PK06607.1_2, PK02792.1, PK10492.2, PK05782.1, PK25282.2, PK06614.4_69, PK07866.1, PK25009.2, PK26024.1, PK13119.1_3, PK27515.1_3, PK27587.1_3, PK01488.2, PK27436.1, PK16299.1_363, PK16282.1_2,
PK27121.1, PK07376.1, PK19757.1_2, PK08517.1_4, PK29441.1, PK08966.3, PK07314.1_3, PK06349.2, PK22938.1_2, PK20026.1, PK25829.1, PK04241.1_3, PK07713.1, PK03861.12, PK01327.1, PK00512.1_3, PK14566.3, PK24343.1, PK02988.1_4, PK07817.1, PK13510.1, PK00136.7_2, PK06347.1_3, PK05417.2_2, PK17936.1,
PK14811.1, PK21890.2, PK13593.1_2, PK08911.2, PK23395.1, PK19813.2_3, PK09397.2, PK09388.1, PK21972.1_2, PK27988.1, PK18408.1, PK07991.1, PK11163.1, PK14943.1, PK11558.1, PK01015.2_2, PK05504.1_2, PK17572.2_2, PK02351.1_3, PK26602.1_17, PK20717.4_2, PK07255.1, PK18336.2_2, PK24998.1_2, PK14769.1_3,
PK21228.1, PK24332.1_5, PK07129.1_3, PK00470.3, PK04852.1, PK27672.1, PK24248.1_3, PK00561.1_6, PK25120.1, PK01487.1_723, PK16559.1, PK22053.1_2, PK06490.3, PK05597.1_2, PK07615.2_2, PK14408.1, PK19451.1, PK22128.1, PK04994.2, PK25773.1, PK14417.1, PK07185.2_2, PK19173.3_57, PK03307.2_7, PK04310.1,
PK14435.1, PK14906.1_30, PK14149.2, PK22088.1_12, PK06930.1_2, PK11908.19, PK03849.1, PK24577.1, PK26798.1_2, PK11555.2, PK01556.2_13, PK22196.1_3, PK05294.3, PK01468.1_5, PK10492.3, PK22334.1_2, PK20734.1, PK16573.1, PK04541.1, PK02372.5, PK21449.3_2, PK05162.1_2, PK26746.1, PK22273.1_2, PK17227.1,
PK00080.3_2, PK18558.1_3, PK21483.1, PK15055.1_2, PK19811.1_2, PK18468.1, PK10075.2, PK03307.2_9, PK21492.1_3, PK03684.3, PK25228.1_3, PK04029.1_6, PK09622.1, PK05396.1_2, PK17936.1_2, PK28639.1_2, PK04861.3_2, PK05961.1, PK27435.1, PK20717.5_7, PK02413.1_2, PK02727.1_6, PK14553.1_2, PK00256.5, PK15495.11,
PK28666.1_3, PK10903.1, PK00932.2, PK28632.1_2, PK07683.1, PK01204.4, PK12683.3, PK05261.8, PK28286.1, PK06588.2, PK00482.1, PK16904.1, PK08658.1, PK09417.1, PK15075.1, PK22621.2, PK04567.4_2, PK10489.1, PK28889.1, PK25646.1, PK14256.1, PK18058.1, PK02859.1_2, PK12275.1, PK15245.2,
PK07075.1, PK17819.1_2, PK01066.1, PK12172.1_2, PK14906.1_36, PK16299.1_186, PK04001.1, PK29513.1, PK14906.1_132, PK27006.1, PK27183.1_4, PK18410.1_3, PK19216.1, PK09171.2, PK09236.3, PK14814.1, PK23581.1, PK22190.1, PK17212.1, PK01377.2_2, PK01264.1_2, PK08506.1_2, PK20117.1, PK29358.1_5, PK16028.1_2,
PK07590.2, PK15765.1, PK10586.1_4, PK25087.1, PK02129.3, PK02847.2_2, PK13732.2_2, PK16684.1_4, PK05017.2_2, PK20412.1, PK12976.1, PK17322.1, PK19833.1, PK21840.1, PK14906.1_118, PK20342.1_5, PK16948.1_3, PK02611.9_2, PK24195.1, PK18348.1, PK03888.1, PK23346.3, PK10851.1_2, PK18103.2, PK05680.1,
PK05233.1, PK18121.1, PK28398.1, PK08873.1, PK11304.1, PK27252.1, PK13471.2, PK11157.1, PK04455.1_3, PK12682.1_2, PK09050.1, PK11908.3_3, PK02776.3, PK05513.1_2, PK14362.1, PK28904.1, PK04297.1_8, PK12651.1_3, PK03235.1_4, PK13710.1_3, PK15216.1, PK00305.2_2, PK05159.1, PK12501.1, PK00888.3,
PK17707.2_15, PK07394.1, PK01556.2_14, PK03885.2, PK19540.1, PK16054.1, PK20866.1, PK14769.1_2, PK04117.2_2, PK11796.1, PK16087.1_4, PK10634.2, PK28728.1_2, PK06138.1, PK06613.2, PK01656.2_3, PK16647.1_2, PK27596.1_4, PK09793.2, PK28949.1_2, PK14832.1_3, PK11553.1, PK12501.1_2, PK22340.1, PK10219.1,
PK04020.3, PK07800.1_2, PK05937.2, PK26867.1, PK17635.1_5, PK01641.1_17, PK07670.1, PK00554.1_2, PK27082.1, PK21952.1_9, PK07754.2, PK14906.1_13, PK03261.1_3, PK04287.2_2, PK18860.2_4, PK24537.1_2, PK11465.1, PK00053.1, PK08966.3_2, PK22066.8, PK05485.1_3, PK24202.1_4, PK19514.1_2, PK05697.1, PK02361.1,
PK25261.1, PK23721.1_2, PK27562.1_3, PK11472.2_2, PK08105.1_2, PK28686.1, PK12947.1, PK28864.1, PK03885.1_2, PK25839.1, PK23021.3_2, PK07420.1, PK17135.1_2, PK29144.1, PK03263.1, PK06871.1_2, PK07505.2_4, PK03362.1_2, PK10492.5_2, PK03226.1, PK14906.1_39, PK25901.1_2, PK29306.1_2, PK19296.2, PK08658.1_3,
PK13310.1, PK21525.1_2, PK20822.1, PK15607.1_4, PK00300.1_6, PK11909.1, PK20536.1_2, PK21386.1, PK12734.1_2, PK20408.1_3, PK08679.2_2, PK19264.2_2, PK02056.1_2, PK25749.1_2, PK11158.6, PK15017.5, PK03033.1_3, PK01586.1, PK26488.1, PK06425.1_5, PK26444.1_2, PK23451.1_2, PK02438.1, PK02837.1_3, PK06916.1,
PK21150.1_4, PK24736.1, PK23144.1, PK13531.2, PK23021.1_2, PK01297.4_2, PK07706.3, PK04344.1, PK22421.1_2, PK21193.2_2, PK06574.1_2, PK07883.1_2, PK00136.5_3, PK15739.1, PK27187.1_3, PK11446.1_2, PK24555.1, PK02092.3_2, PK10385.1, PK15978.2_2, PK27157.1_2, PK03128.2, PK16790.1, PK23576.1, PK05655.2,
PK00149.1_4, PK01775.1, PK29653.1, PK12676.1_3, PK03124.2, PK13928.1, PK15966.1, PK11382.1, PK07430.2, PK03519.1, PK14706.1, PK21684.1_3, PK07657.1, PK25063.1_2, PK01616.5, PK19809.1_2, PK11459.1_2, PK19582.1, PK10303.2, PK03687.1_2, PK17874.1_6, PK19320.1_2, PK14909.1, PK02161.1_2, PK17018.1,
PK28541.1, PK01197.2_2, PK26602.1_3, PK01377.1_2, PK05894.2, PK21738.1, PK17383.2, PK01823.3, PK13428.1, PK10610.1, PK28188.1_4, PK09653.7_2, PK09084.2, PK10341.1_2, PK13626.1_5, PK06390.1, PK01240.3, PK09327.1, PK12751.1_3, PK14630.1, PK11704.1_3, PK03518.1_2, PK08658.2, PK25095.1, PK14947.2_7,
PK27031.1, PK06614.4_153, PK21449.3_3, PK25063.1, PK12439.2, PK14278.7, PK07621.2_2, PK10083.1_2, PK08781.2, PK13827.1, PK24012.1, PK03279.5, PK02890.1, PK06550.2, PK07930.1_6, PK13707.1, PK27252.1_4, PK11406.1, PK14516.1, PK23523.2, PK02044.1_3, PK04045.1, PK01661.1_3, PK20587.1_6, PK01005.1,
PK28804.1, PK25635.1_2, PK15112.1_2, PK20759.1, PK20010.1, PK29444.1, PK11156.1, PK15287.2, PK10608.4_2, PK19379.1_3, PK21818.1_4, PK27235.1_2, PK26804.1_2, PK23808.1, PK23459.1_2, PK13118.3, PK07017.1, PK02418.3_3, PK27640.1, PK19192.2, PK23463.1, PK09473.1, PK08272.1_2, PK04805.6_2, PK20189.2,
PK13254.1_4, PK26602.1_10, PK19995.1_2, PK28202.1, PK25303.1_16, PK03175.1_2, PK01123.1, PK08933.1, PK06614.4_51, PK00245.1, PK13329.1, PK09664.2, PK01877.1, PK02898.7, PK07454.1, PK03203.2_2, PK21056.1_3, PK16403.2, PK21853.1, PK21040.1_2, PK09142.1_3, PK10599.1, PK19581.2_2, PK01726.1_2, PK23977.1
